Organism: Neospora caninum. Proteins placed by automatic annotation (unreviewed entries).

Other members. Genes: NCLIV_033010 (F0VIF2)

Pathway: 5-methoxycarbonylmethyl-2-thiouridine-tRNA biosynthesis (trna modification) in Neospora caninum.
